MapMan bin: Protein homeostasis > ubiquitin-proteasome system > ubiquitin-fold protein conjugation > SUMO conjugation (sumoylation) > SUMO conjugation E2 enzyme (SCE1)
Species: Erigeron canadensis
Database: MapMan bin assignment (PLAZA 5.0)
Identifier: 19.2.2.2.3
Parent bin: Protein homeostasis > ubiquitin-proteasome system > ubiquitin-fold protein conjugation > SUMO conjugation (sumoylation)

Genes assigned to this bin (3):
- ECA238G2573
- ECA232G4200
- ECA232G4140
